One subsystem of AGORA2 Citrobacter youngae ATCC 29220, a genome-scale metabolic model of Citrobacter youngae ATCC 29220, version 2.01: 18 reactions and 9 genes.

reaction | equation | compartment | EC | gene rule | PMID
Hydrolysis of L-alanyl-L-aspartate | L-alanyl-L-aspartate + H2O <-> L-alanine + L-aspartate | cytosol | 3.4.11.23 | 500640.5.peg.2500 or 500640.5.peg.2592 or 500640.5.peg.2734 or 500640.5.peg.2776 or 500640.5.peg.3334 or (500640.5.peg.3434 and 500640.5.peg.3847) or 500640.5.peg.632 or 500640.5.peg.968 | -
Hydrolysis of L-alanyl-L-glutamine | L-alanyl-L-glutamine + H2O <-> L-alanine + L-glutamine | cytosol | 3.4.11.23 | 500640.5.peg.2500 or 500640.5.peg.2592 or 500640.5.peg.2734 or 500640.5.peg.2776 or 500640.5.peg.3334 or (500640.5.peg.3434 and 500640.5.peg.3847) or 500640.5.peg.632 or 500640.5.peg.968 | -
Hydrolysis of L-alanyl-L-glutamate | L-alanyl-L-glutamate + H2O <-> L-alanine + L-glutamate | cytosol | 3.4.11.23 | 500640.5.peg.2500 or 500640.5.peg.2592 or 500640.5.peg.2734 or 500640.5.peg.2776 or 500640.5.peg.3334 or (500640.5.peg.3434 and 500640.5.peg.3847) or 500640.5.peg.632 or 500640.5.peg.968 | -
Hydrolysis of L-alanylglycine | L-alanylglycine + H2O <-> L-alanine + Glycine | cytosol | 3.4.11.23 | 500640.5.peg.2500 or 500640.5.peg.2592 or 500640.5.peg.2734 or 500640.5.peg.2776 or 500640.5.peg.3334 or (500640.5.peg.3434 and 500640.5.peg.3847) or 500640.5.peg.632 or 500640.5.peg.968 | -
Hydrolysis of L-alanyl-L-histidine | L-alanyl-L-histidine + H2O <-> L-alanine + L-histidine | cytosol | 3.4.11.23 | 500640.5.peg.2500 or 500640.5.peg.2592 or 500640.5.peg.2734 or 500640.5.peg.2776 or 500640.5.peg.3334 or (500640.5.peg.3434 and 500640.5.peg.3847) or 500640.5.peg.632 or 500640.5.peg.968 | -
Hydrolysis of L-alanyl-L-leucine | L-alanyl-L-leucine + H2O <-> L-alanine + L-leucine | cytosol | 3.4.11.23 | 500640.5.peg.2500 or 500640.5.peg.2592 or 500640.5.peg.2734 or 500640.5.peg.2776 or 500640.5.peg.3334 or (500640.5.peg.3434 and 500640.5.peg.3847) or 500640.5.peg.632 or 500640.5.peg.968 | -
Hydrolysis of L-alanyl-L-threonine | L-alanyl-L-threonine + H2O <-> L-alanine + L-threonine | cytosol | 3.4.11.23 | 500640.5.peg.2500 or 500640.5.peg.2592 or 500640.5.peg.2734 or 500640.5.peg.2776 or 500640.5.peg.3334 or (500640.5.peg.3434 and 500640.5.peg.3847) or 500640.5.peg.632 or 500640.5.peg.968 | -
Hydrolysis of L-methionyl-L-alanine | H2O + L-methionyl-L-alanine <-> L-alanine + L-methionine | cytosol | 3.4.11.23 | 500640.5.peg.2500 or 500640.5.peg.2592 or 500640.5.peg.2734 or 500640.5.peg.2776 or 500640.5.peg.3334 or (500640.5.peg.3434 and 500640.5.peg.3847) or 500640.5.peg.632 or 500640.5.peg.968 | -
Hydrolysis of Glycyl-L-methionine | Glycyl-L-methionine + H2O <-> Glycine + L-methionine | cytosol | 3.4.11.23 | 500640.5.peg.2500 or 500640.5.peg.2592 or 500640.5.peg.2734 or 500640.5.peg.2776 or 500640.5.peg.3334 or (500640.5.peg.3434 and 500640.5.peg.3847) or 500640.5.peg.632 or 500640.5.peg.968 | -
Hydrolysis of Glycyl-L-asparagine | Glycyl-L-asparagine + H2O <-> L-asparagine + Glycine | cytosol | 3.4.11.23 | 500640.5.peg.2500 or 500640.5.peg.2592 or 500640.5.peg.2734 or 500640.5.peg.2776 or 500640.5.peg.3334 or (500640.5.peg.3434 and 500640.5.peg.3847) or 500640.5.peg.632 or 500640.5.peg.968 | -
Hydrolysis of Glycyl-L-aspartate | Glycyl-L-aspartate + H2O <-> L-aspartate + Glycine | cytosol | 3.4.11.23 | 500640.5.peg.2500 or 500640.5.peg.2592 or 500640.5.peg.2734 or 500640.5.peg.2776 or 500640.5.peg.3334 or (500640.5.peg.3434 and 500640.5.peg.3847) or 500640.5.peg.632 or 500640.5.peg.968 | -
Hydrolysis of Glycyl-L-glutamine | Glycyl-L-glutamine + H2O <-> L-glutamine + Glycine | cytosol | 3.4.11.23 | 500640.5.peg.2500 or 500640.5.peg.2592 or 500640.5.peg.2734 or 500640.5.peg.2776 or 500640.5.peg.3334 or (500640.5.peg.3434 and 500640.5.peg.3847) or 500640.5.peg.632 or 500640.5.peg.968 | -
Hydrolysis of Glycyl-L-glutamate | Glycyl-L-glutamate + H2O <-> L-glutamate + Glycine | cytosol | 3.4.11.23 | 500640.5.peg.2500 or 500640.5.peg.2592 or 500640.5.peg.2734 or 500640.5.peg.2776 or 500640.5.peg.3334 or (500640.5.peg.3434 and 500640.5.peg.3847) or 500640.5.peg.632 or 500640.5.peg.968 | -
Hydrolysis of Glycylleucine | Glycylleucine + H2O <-> Glycine + L-leucine | cytosol | 3.4.11.2 | 500640.5.peg.2500 or 500640.5.peg.2592 or 500640.5.peg.2734 or 500640.5.peg.2776 or 500640.5.peg.3334 or (500640.5.peg.3434 and 500640.5.peg.3847) or 500640.5.peg.632 or 500640.5.peg.968 | -
Hydrolysis of Glycylphenylalanine | Glycylphenylalanine + H2O <-> Glycine + L-phenylalanine | cytosol | 3.4.11.2 | 500640.5.peg.2500 or 500640.5.peg.2592 or 500640.5.peg.2734 or 500640.5.peg.2776 or 500640.5.peg.3334 or (500640.5.peg.3434 and 500640.5.peg.3847) or 500640.5.peg.632 or 500640.5.peg.968 | -
Hydrolysis of Prolylglycine | Glycylproline + H2O <-> Glycine + L-proline | cytosol | 3.4.13.18 | 500640.5.peg.2500 or 500640.5.peg.2592 or 500640.5.peg.2734 or 500640.5.peg.2776 or 500640.5.peg.3334 or (500640.5.peg.3434 and 500640.5.peg.3847) or 500640.5.peg.632 or 500640.5.peg.968 | -
Hydrolysis of Glycyl-L-tyrosine | Glycyl-L-tyrosine + H2O <-> Glycine + L-tyrosine | cytosol | 3.4.11.23 | 500640.5.peg.2500 or 500640.5.peg.2592 or 500640.5.peg.2734 or 500640.5.peg.2776 or 500640.5.peg.3334 or (500640.5.peg.3434 and 500640.5.peg.3847) or 500640.5.peg.632 or 500640.5.peg.968 | -
Gly-Cys aminopeptidase | Gly-Cys + H2O -> L-cysteine + Glycine | cytosol | - | 500640.5.peg.2500 or 500640.5.peg.2592 or 500640.5.peg.2734 or 500640.5.peg.2776 or 500640.5.peg.3334 or (500640.5.peg.3434 and 500640.5.peg.3847) or 500640.5.peg.632 or 500640.5.peg.968 | -

Genes: 500640.5.peg.2500, 500640.5.peg.2592, 500640.5.peg.2734, 500640.5.peg.2776, 500640.5.peg.3334, 500640.5.peg.3434, 500640.5.peg.3847, 500640.5.peg.632, 500640.5.peg.968

Subsystem: Peptide metabolism